Clusters of the STRING functional association network
Organism: Morganella morganii
Each line gives the genes, then the name.

AMG69093.1, AMG69671.1, AMG72241.1, AMG70365.1, mgrB, AMG70368.1, AMG70369.1, AMG70555.1, AMG70557.1, AMG70558.1, lysP, yeiH, brnQ_1, AMG71133.1, proY -> Mixed, incl. Amino acid permease, and Branched-chain amino acid transport protein
AMG69093.1, AMG70365.1, mgrB, AMG70368.1, AMG70369.1, brnQ_1, AMG71133.1, proY -> Mixed, incl. Branched-chain amino acid transport protein, and Amino acid permease
AMG69671.1, AMG72241.1, AMG70555.1, AMG70557.1, AMG70558.1 -> Amino acid permease, and Transmembrane protein TauE-like
AMG72215.1, yohK, AMG69291.1, AMG69293.1, AMG70313.1, AMG70314.1 -> Mixed, incl. Cell death, and DUF218 domain
AMG68851.1, AMG72189.1, AMG69029.1, AMG69030.1, AMG69032.1, AMG69033.1, AMG69034.1, AMG69035.1, AMG69036.1, AMG69037.1, AMG69038.1, yceD_2, AMG69040.1, leuE, AMG69587.1, AMG69841.1, AMG70006.1, AMG70182.1, rhtB, AMG70470.1, AMG71565.1, AMG71566.1, cfxP, AMG71856.1, AMG71857.1, AMG71858.1, AMG72098.1, rhtC_3 -> Mixed, incl. LysE type translocator, and TerD domain
AMG68851.1, leuE, AMG69587.1, AMG69841.1, AMG70006.1, rhtB, AMG71565.1, cfxP, AMG71856.1, AMG71857.1, AMG71858.1, AMG72098.1, rhtC_3 -> LysE type translocator, and Nucleotidyltransferase superfamily
AMG68851.1, leuE, AMG69841.1, AMG70006.1, rhtB, AMG71565.1 -> LysE type translocator
hda, dnaG, recF, dnaA, dnaB -> Primosome, and Regulation of DNA replication
AMG69030.1, AMG69032.1, AMG69033.1, AMG69034.1, AMG69035.1, AMG69036.1, AMG69037.1, AMG69038.1, yceD_2, AMG69040.1 -> Mixed, incl. TerD domain, and Cellular response to pH
AMG69030.1, AMG69032.1, AMG69033.1, AMG69034.1, yceD_2 -> Mixed, incl. TerD domain, and Purine nucleotide salvage
AMG68943.1, AMG68944.1, AMG69181.1, AMG69182.1, AMG69497.1, AMG72230.1, AMG69498.1, AMG69499.1, AMG69501.1, AMG69502.1, AMG69503.1, AMG72231.1, AMG69504.1, AMG69505.1, AMG69506.1, higA_2, AMG72264.1, AMG69968.1, AMG72266.1, AMG69969.1, AMG69971.1, AMG70030.1, AMG70031.1, AMG72269.1, AMG70150.1, AMG70151.1, AMG70152.1, AMG72280.1, AMG70360.1, AMG70361.1, cspC, AL531_08935, AMG70466.1, AMG70698.1, AMG70699.1, AMG70771.1, AMG72318.1, AMG70921.1, AMG70922.1, AMG70923.1, AMG71321.1, AMG71322.1, AMG71351.1, AMG71353.1, AMG71354.1, AMG71355.1, AMG71356.1, AMG72353.1, AMG71357.1, AMG71368.1, AMG71633.1, AMG71634.1, AMG72369.1, AMG71635.1, AMG71636.1, AMG71637.1, AMG71638.1, AMG71841.1, AMG71842.1 -> Mixed, incl. Nucleic acid phosphodiester bond hydrolysis, and N-acetyltransferase activity
AMG68943.1, AMG68944.1, AMG69181.1, AMG69182.1, AMG69497.1, AMG72230.1, AMG69498.1, AMG69499.1, AMG69501.1, AMG69502.1, AMG69503.1, AMG72231.1, AMG69504.1, AMG69505.1, AMG69506.1, higA_2, AMG72264.1, AMG69968.1, AMG72266.1, AMG69969.1, AMG69971.1, AMG70030.1, AMG70031.1, AMG72269.1, AMG70150.1, AMG70151.1, AMG70152.1, AMG72280.1, AMG70360.1, AMG70361.1, cspC, AMG70698.1, AMG70699.1, AMG70771.1, AMG72318.1, AMG70921.1, AMG70922.1, AMG70923.1, AMG71321.1, AMG71322.1, AMG71368.1, AMG71841.1, AMG71842.1 -> Mostly uncharacterized, incl. Toxin-antitoxin complex, and Bacterial regulatory proteins, tetR family
AMG68943.1, AMG68944.1, AMG69181.1, AMG69182.1, AMG72264.1, AMG69968.1, AMG72266.1, AMG69969.1, AMG69971.1, AMG70030.1, AMG70031.1, AMG72269.1, AMG70150.1, AMG70151.1, AMG70152.1, AMG72280.1, AMG70360.1, AMG70361.1, cspC, AMG70698.1, AMG70699.1, AMG70771.1, AMG72318.1, AMG71368.1 -> Mostly uncharacterized, incl. Helix-turn-helix, HxlR type, and Tetracyclin repressor-like, C-terminal domain
AMG68943.1, AMG68944.1, AMG72264.1, AMG69968.1, AMG72266.1, AMG69969.1, AMG69971.1, AMG70360.1, AMG70361.1, cspC, AMG70698.1, AMG70699.1, AMG70771.1, AMG72318.1, AMG71368.1 -> Mixed, incl. Tetracyclin repressor-like, C-terminal domain, and Nitrotoluene degradation
AMG68943.1, AMG72264.1, AMG69968.1, AMG72266.1, AMG69969.1, AMG69971.1 -> Mixed, incl. Nitrotoluene degradation, and Dyp-type peroxidase family
AMG70360.1, AMG70361.1, cspC, AMG70771.1, AMG72318.1, AMG71368.1 -> Mixed, incl. Domain of unknown function (DUF4431), and Cold-shock (CSD) domain
AMG69181.1, AMG69182.1, AMG70030.1, AMG70031.1, AMG72269.1 -> Mixed, incl. Fatty acid elongation, and Helix-turn-helix, HxlR type
AMG69497.1, AMG72230.1, AMG69498.1, AMG69499.1, AMG69501.1, AMG69502.1, AMG69503.1, AMG72231.1, AMG69504.1, AMG69505.1, AMG69506.1, higA_2, AMG70921.1, AMG70922.1, AMG70923.1, AMG71321.1, AMG71322.1, AMG71841.1, AMG71842.1 -> Mixed, incl. Toxin-antitoxin complex, and Phage derived protein Gp49-like (DUF891)
AMG69497.1, AMG72230.1, AMG70921.1, AMG70922.1, AMG70923.1, AMG71841.1, AMG71842.1 -> Mixed, incl. Toxin-antitoxin complex, and Dipeptidase
AMG69501.1, AMG69502.1, AMG69503.1, AMG72231.1, AMG69504.1, AMG69505.1, AMG69506.1 -> Mixed, incl. Toxin-antitoxin complex, and Carbohydrate transport
AMG71351.1, AMG71353.1, AMG71354.1, AMG71355.1, AMG71356.1, AMG72353.1, AMG71357.1, AMG71633.1, AMG71634.1, AMG72369.1, AMG71635.1, AMG71636.1, AMG71637.1, AMG71638.1 -> Mixed, incl. Endodeoxyribonuclease complex, and Thylakoid
AMG71353.1, AMG71354.1, AMG71355.1, AMG71356.1, AMG72353.1, AMG71357.1 -> Mixed, incl. Thylakoid, and Homeodomain-like domain
AMG71634.1, AMG72369.1, AMG71635.1, AMG71636.1, AMG71637.1, AMG71638.1 -> Endodeoxyribonuclease complex, and Transposase activity
AMG69723.1, AMG69724.1, AMG69725.1, AMG69726.1, AMG72275.1, AMG70076.1, AMG70077.1, AMG70078.1 -> Mixed, incl. Telomere recombination, and DNA polymerase alpha chain like domain
AMG70443.1, AMG70444.1, AMG70445.1, AMG70446.1, AMG70447.1 -> Mixed, incl. Bacteriophage holin family HP1, and Phage lysozyme
gyrA, yacG, gyrB, parE, parC -> DNA topoisomerase type II (double strand cut, ATP-hydrolyzing) activity
AMG70253.1, AMG70254.1, AMG70255.1, AMG70256.1, AMG70257.1, AMG70258.1, AMG70259.1, AMG70260.1, AMG70261.1, AMG70262.1, AMG70263.1, AMG70264.1, AMG70265.1, AMG70266.1, AMG70267.1, AMG70268.1, AMG70269.1 -> Mostly uncharacterized, incl. Restriction alleviation protein Lar, and SOS response
AMG70259.1, AMG70260.1, AMG70261.1, AMG70262.1, AMG70263.1, AMG70264.1, AMG70265.1, AMG70266.1, AMG70267.1, AMG70268.1, AMG70269.1 -> Mostly uncharacterized, incl. Restriction alleviation protein Lar, and SOS response
AMG70259.1, AMG70260.1, AMG70261.1, AMG70262.1, AMG70264.1 -> Mixed, incl. SOS response
AMG70265.1, AMG70266.1, AMG70267.1, AMG70268.1, AMG70269.1 -> Uncharacterized
AMG70253.1, AMG70254.1, AMG70255.1, AMG70256.1, AMG70257.1 -> Mixed, incl. Helix-turn-helix XRE-family like proteins
ung, nth, xthA, nfo, AMG71567.1 -> Base excision repair
sbcB, AMG70706.1, AMG70707.1, xerD, AMG70709.1, rdgC -> Mixed, incl. DHHA1 domain, and DNA integration
mrcB, AMG69020.1, ybeD, AMG69178.1, rlpA, rodA, mrdA, rlmH, rsfS, dacC, lolA, AMG69391.1, mltF, lpp, pepT, AMG70524.1, lolD, AMG70526.1, ftsZ, ftsA, ftsQ, ddl, murC, murG, ftsW, murD, mraY, murF, murE, ftsI, ftsL, rsmH, mraZ, mtgA, elbB, AMG71084.1, murA, AMG71402.1, mpl, cysQ, AMG71436.1, murB, mrcA, AMG71746.1, AMG71747.1, amiC, uppS, AMG72395.1, AMG72396.1, bamA, skp, tilS -> Mixed, incl. Peptidoglycan biosynthesis, and Cell division site
mrcB, AMG69020.1, ybeD, AMG69178.1, rlpA, rodA, mrdA, rlmH, rsfS, dacC, mltF, ftsZ, ftsA, ftsQ, ddl, murC, murG, ftsW, murD, mraY, murF, murE, ftsI, ftsL, rsmH, mraZ, mtgA, elbB, murA, AMG71402.1, mpl, cysQ, murB, mrcA -> Peptidoglycan biosynthesis, and Cell division site
mrcB, ybeD, AMG69178.1, rlpA, rodA, mrdA, rlmH, rsfS, dacC, ftsZ, ftsA, ftsQ, ddl, murC, murG, ftsW, murD, mraY, murF, murE, ftsI, ftsL, rsmH, mraZ, murA, AMG71402.1, mpl, murB, mrcA -> Peptidoglycan biosynthesis, and Cell division site
ftsZ, ftsA, ftsQ, ddl, murC, murG, ftsW, murD, mraY, murF, murE, ftsI, ftsL, rsmH, mraZ, murA, mpl, murB -> Peptidoglycan synthesis, and Cell division site
ftsQ, ddl, murC, murG, ftsW, murD, mraY, murF, murE, ftsI, ftsL -> Peptidoglycan synthesis
murC, murG, murD, mraY, murF, murE -> Mur ligase family, glutamate ligase domain, and Vancomycin resistance
mrcB, ybeD, AMG69178.1, rlpA, rodA, mrdA, rlmH, rsfS, dacC, AMG71402.1, mrcA -> Mixed, incl. Serine-type D-Ala-D-Ala carboxypeptidase activity, and Cell cycle protein
